D-alanine biosynthesis in Anaerotruncus colihominis DSM 17241

Class: Amino-acid biosynthesis. Proteins placed by automatic annotation (unreviewed entries).

Sub-pathway: D-alanine from L-alanine
Step 1 of 1: alanine racemase (EC 5.1.1.1). Genes: alr (ANACOL_01726, B0PAC8)
  L-alanine = D-alanine [RHEA:20249]
